L-histidine degradation into L-glutamate in Novosphingobium malaysiense

Class: Amino-acid degradation. Proteins placed by automatic annotation (unreviewed entries).

Sub-pathway: N-formimidoyl-L-glutamate from L-histidine
Step 1 of 3: histidine ammonia-lyase (EC 4.3.1.3). Genes: hutH (LK12_15690, A0A0B1ZJP2)
  L-histidine = trans-urocanate + NH4(+) [RHEA:21232]
Step 2 of 3: urocanate hydratase (EC 4.2.1.49). Genes: hutU (LK12_15700, A0A0B1ZN67)
  4-imidazolone-5-propanoate = trans-urocanate + H2O [RHEA:13101]
Step 3 of 3: imidazolonepropionase (EC 3.5.2.7). Genes: hutI (LK12_15685, A0A0B1ZI26)
  4-imidazolone-5-propanoate + H2O = N-formimidoyl-L-glutamate [RHEA:23660]
